A KEGG organism pathway
Organism: Edwardsiella hoshinae (Prokaryotes > Bacteria > Enterobacteria > Edwardsiella)
Derived from the reference map by orthology, which does not show that the pathway is active here.
Only part of this genome's gene assignments is listed here.

[Reactions]
- Daidzin => Daidzein. Daidzin + H2O <=> Daidzein + beta-D-Glucose (R13051, EC 3.2.1.21). Catalysed by beta-glucosidase: A9798_00115, A9798_02890, A9798_05330.
- Genistin => Genistein. Genistin + H2O <=> Genistein + beta-D-Glucose (R13052, EC 3.2.1.21). Catalysed by beta-glucosidase: A9798_00115, A9798_02890, A9798_05330.
- Isoquercitrin => Quercetin. Isoquercitrin + H2O <=> Quercetin + beta-D-Glucose (R13065, EC 3.2.1.21). Catalysed by beta-glucosidase: A9798_00115, A9798_02890, A9798_05330.
- Naringenin 7-O-beta-D-glucoside => Naringenin. Naringenin 7-O-beta-D-glucoside + H2O <=> Naringenin + beta-D-Glucose (R13081, EC 3.2.1.21). Catalysed by beta-glucosidase: A9798_00115, A9798_02890, A9798_05330.

The pathway described above: Degradation of flavonoids - Edwardsiella hoshinae
KEGG pathway eho00946
Class: Metabolism > Biosynthesis of other secondary metabolites
